Reproductive meristem phase change

Organism: Oryza sativa aus subgroup
Source: Plant Reactome R-OKA-9608575; GO: vegetative to reproductive phase transition of meristem (GO:0010228)

Inferred computationally, by protein orthology, from the curated rice pathway; names of forms and residue numbers follow that pathway's proteins.

Parent pathway: Reproductive structure development

Steps (the source gives no order):

Step 1: Localization of GAMYB
Reaction: Os06t0605600-01 [cytosol] → Os06t0605600-01 [nucleoplasm]

Step 2: Localization of GRF10
Reaction: Homologues of GRF10 [cytosol] → Homologues of GRF10 [nucleoplasm]
Where:
  Homologues of GRF10 = any of Os02t0678800-01, Os04t0574500-01

Step 3: Localization of GRF6
Reaction: Os03t0729500-01 [cytosol] → Os03t0729500-01 [nucleoplasm]

Participating genes (4): Os02t0678800-01, Os03t0729500-01, Os04t0574500-01, Os06t0605600-01